Creatine biosynthesis in Adineta steineri

Class: Amine and polyamine biosynthesis. Proteins placed by automatic annotation (unreviewed entries).

Sub-pathway: creatine from L-arginine and glycine
Step 1 of 2: glycine amidinotransferase (EC 2.1.4.1). Genes: QVE165_LOCUS31524 (A0A815EFU9), QVE165_LOCUS50268 (A0A815F1C0), QVE165_LOCUS53221 (A0A816B8S5), QVE165_LOCUS53664 (A0A816B8X1)
  L-arginine + glycine = guanidinoacetate + L-ornithine [RHEA:13201]
